# RNA processing > mRNA silencing

Organism: Solanum tuberosum
Source: MapMan bin assignment (PLAZA 5.0)

RNA processing > mRNA silencing > transacting siRNA pathway (9):
- PGSC0003DMG400030859
- PGSC0003DMG400001835
- PGSC0003DMG400014992
- PGSC0003DMG400014445
- PGSC0003DMG400001851
- LOC102603611 (RNA-dependent RNA polymerase 6-like)
- PGSC0003DMG400001852
- LOC107060234 (SNF2 domain-containing protein CLASSY 4-like)
- PGSC0003DMG400006745

RNA processing > mRNA silencing > miRNA pathway (15):
LOC102577564, LOC102581137, LOC102582607, LOC102589137, LOC102589477, LOC102592502, LOC102594078, LOC102595869, LOC102597432, LOC102601132, LOC102603097, PGSC0003DMG400000138, PGSC0003DMG400002508, PGSC0003DMG400011041, PGSC0003DMG401023823

RNA processing > mRNA silencing > miRNA/siRNA methyltransferase (HEN1) (1):
PGSC0003DMG400021115

Identifier: 16.9
Parent bin: RNA processing
Child terms with annotated genes: RNA processing > mRNA silencing > transacting siRNA pathway (9); RNA processing > mRNA silencing > miRNA pathway (15); RNA processing > mRNA silencing > miRNA/siRNA methyltransferase (HEN1) (1)
